Organism: Oryza sativa Japonica Group
Source: MapMan bin assignment (MapMan store resource 541)

Acids (32):
- LOC4324757 (GABA transporter 1)
- LOC4324853 (delta-1-pyrroline-5-carboxylate synthase 2-like)
- LOC4324989 (proline transporter 1)
- LOC4325755 (pyrroline-5-carboxylate reductase)
- LOC4326346 (carbamoyl-phosphate synthase large chain, chloroplastic-like)
- LOC4326627 (probable GABA transporter 2)
- LOC4330205 (uncharacterized LOC4330205)
- LOC4330380 (acetylornithine deacetylase)
- LOC4330474 (carbamoyl-phosphate synthase small chain, chloroplastic-like)
- LOC4332184 (glutamate decarboxylase 1)
- LOC4332434 (arginine biosynthesis bifunctional protein ArgJ, chloroplastic-like)
- LOC4332596 (argininosuccinate lyase, chloroplastic)
- LOC4333177 (probable amino-acid acetyltransferase NAGS2, chloroplastic)
- LOC4333458 (probable N-acetyl-gamma-glutamyl-phosphate reductase, chloroplastic)
- LOC4333554 (ornithine aminotransferase, mitochondrial-like)
- LOC4333560 (proline transporter 1-like)
- LOC4333932 (glutamate decarboxylase 1)
- LOC4335973 (glutamate decarboxylase)
- LOC4335977 (glutamate decarboxylase 4)
- LOC4336590 (acetylglutamate kinase)
- LOC4337697 (acetylornithine aminotransferase, mitochondrial)
- LOC4339758 (probable GABA transporter 2)
- LOC4342166 (probable proline transporter 2)
- LOC4343164 (acetylornithine aminotransferase, mitochondrial)
- LOC4343745 (probable amino-acid acetyltransferase NAGS2, chloroplastic)
- LOC4345787 (glutamate decarboxylase 1)
- LOC4348621 (GABA transporter 1)
- LOC4348992 (probable N-acetyl-gamma-glutamyl-phosphate reductase, chloroplastic)
- LOC4351847 (argininosuccinate synthase, chloroplastic)
- LOC9267032 (mitochondrial arginine transporter BAC1)
- LOC9269231 (ornithine carbamoyltransferase, chloroplastic)
- P5CS1 (delta-1-pyrroline-5-carboxylate synthase 1-like)

Histidine (11):
LOC4324261, LOC4324282, LOC4324718, LOC4330482, LOC4330515, LOC4331530, LOC4332296, LOC4337007, LOC4342620, LOC9270806, LOC_Os03g54230

MapMan bin: Amino acid metabolism > glutamate group amino acid biosynthesis
Identifier: 4.1
Parent bin: Amino acid metabolism
Child terms with annotated genes: Amino acid metabolism > glutamate group amino acid biosynthesis > glutamate-derived amino acids (32); Amino acid metabolism > glutamate group amino acid biosynthesis > histidine (11)
